Organism: [Clostridium] innocuum 2959. Proteins placed by automatic annotation (unreviewed entries).

Sub-pathway: L-asparagine from L-aspartate (ammonia route)
Step 1 of 1: aspartate--ammonia ligase (EC 6.3.1.1). Genes: asnA (HMPREF1094_02934, N9WNR4)
  L-aspartate + NH4(+) + ATP = L-asparagine + AMP + diphosphate + H(+) [RHEA:11372]

Pathway: L-asparagine biosynthesis (amino-acid biosynthesis) in [Clostridium] innocuum 2959.
